PlantSEED subsystem: Lignin biosynthesis

Organism: Solanum tuberosum. PlantSEED functional roles with their genes and reactions; genes were assigned by protein similarity to curated Arabidopsis enzymes.

Phenylalanine ammonia-lyase (EC 4.3.1.24)
  genes: PGSC0003DMP400033672, PGSC0003DMP400040591, PGSC0003DMP400037349, PGSC0003DMP400037388, PGSC0003DMP400037350, PGSC0003DMP400009679, PGSC0003DMP400037387, PGSC0003DMP400054760
  L-Phenylalanine <=> NH3 + (E)-Cinnamate
  L-Tyrosine => NH3 + 4-Coumarate
Trans-cinnamate 4-monooxygenase (EC 1.14.13.11)
  genes: PGSC0003DMP400024202, PGSC0003DMP400053026, PGSC0003DMP400053024
  NADPH + O2 + H+ + (E)-Cinnamate => H2O + NADP + 4-Coumarate
4-coumarate--CoA ligase (EC 6.2.1.12)
  genes: PGSC0003DMP400034532, PGSC0003DMP400050416, PGSC0003DMP400025484, PGSC0003DMP400025029, PGSC0003DMP400005703
  ATP + CoA + Ferulate <=> PPi + AMP + Feruloyl-CoA
  ATP + CoA + Caffeate <=> PPi + AMP + Caffeoyl-CoA
  ATP + CoA + 4-Coumarate <=> PPi + AMP + 4-Coumaroyl-CoA
  ATP + CoA + (E)-Cinnamate <=> PPi + AMP + Cinnamoyl-CoA
Chalcone synthase (EC 2.3.1.74)
  genes: PGSC0003DMP400029476, PGSC0003DMP400015176, PGSC0003DMP400051588, PGSC0003DMP400029484, PGSC0003DMP400015173, PGSC0003DMP400047173, PGSC0003DMP400015174, PGSC0003DMP400015175, PGSC0003DMP400033204, PGSC0003DMP400051589
  3 H+ + 3 Malonyl-CoA + 4-Coumaroyl-CoA => 4 CoA + 3 CO2 + Isosalipurpol
5-O-(4-coumaroyl)-D-quinate/shikimate 3'-hydroxylase (EC 1.14.13.36)
  genes: PGSC0003DMP400025956, PGSC0003DMP400012731, PGSC0003DMP400012729, PGSC0003DMP400012728, PGSC0003DMP400005902, PGSC0003DMP400025953, PGSC0003DMP400012730
  NADPH + O2 + H+ + 4-Coumarate => H2O + NADP + Caffeate
  NADPH + O2 + H+ + p-Coumaroyl quinic acid => H2O + NADP + Chlorogenate
  NADPH + O2 + H+ + 4-Coumaroylshikimate => H2O + NADP + caffeoylshikimate
Caffeoyl-CoA O-methyltransferase (EC 2.1.1.104)
  genes: PGSC0003DMP400052481, PGSC0003DMP400044896, PGSC0003DMP400011021, PGSC0003DMP400011444, PGSC0003DMP400004251, PGSC0003DMP400058663, PGSC0003DMP400032579, PGSC0003DMP400032578
  S-Adenosyl-L-methionine + Caffeoyl-CoA <=> S-Adenosyl-homocysteine + H+ + Feruloyl-CoA
Tyramine N-feruloyltransferase (EC 2.3.1.110)
  genes: PGSC0003DMP400019422, PGSC0003DMP400025997, PGSC0003DMP400025998, PGSC0003DMP400026004, PGSC0003DMP400026005, PGSC0003DMP400060037, PGSC0003DMP400025999
  Feruloyl-CoA + Tyramine <=> CoA + H+ + N-Feruloyltyramine
Extradiol ring-cleavage dioxygenase [caffealdehyde, other] (EC 1.13.-.-)
  genes: PGSC0003DMP400044021, PGSC0003DMP400064377
  O2 + L-Dopa => H+ + 4-(L-Alanin-3-yl)-2-hydroxy-cis,cis-muconate 6-semialdehyde
Flavonoid 3'-monooxygenase (EC 1.14.13.21)
  genes: PGSC0003DMP400056122, PGSC0003DMP400015382, PGSC0003DMP400008560, PGSC0003DMP400000835, PGSC0003DMP400039697, PGSC0003DMP400004917, PGSC0003DMP400002116, PGSC0003DMP400050870, PGSC0003DMP400001287, PGSC0003DMP400042656, PGSC0003DMP400041233, PGSC0003DMP400039699, PGSC0003DMP400011274, PGSC0003DMP400011296
  NADPH + O2 + H+ + Naringenin => H2O + NADP + Eriodictyol
  NADPH + O2 + H+ + Naringenin => H2O + NADP + Eriodictyol
Cinnamyl alcohol dehydrogenase/reductase (EC 1.1.1.195)
  genes: PGSC0003DMP400008919, PGSC0003DMP400040121, PGSC0003DMP400022881, PGSC0003DMP400032136, PGSC0003DMP400044639, PGSC0003DMP400028141, PGSC0003DMP400028145, PGSC0003DMP400027476, PGSC0003DMP400027474, PGSC0003DMP400009489, PGSC0003DMP400036674, PGSC0003DMP400028148, PGSC0003DMP400028139
  NADP + Coniferol <=> NADPH + H+ + Ferulaldehyde
  NADPH + H+ + p-Coumaraldehyde <=> NADP + p-Coumaryl alcohol
  NADPH + H+ + Sinapaldehyde <=> NADP + Sinapyl alcohol
Cinnamoyl-CoA reductase (EC 1.2.1.44)
  genes: PGSC0003DMP400034431, PGSC0003DMP400049658
  NADPH + H+ + 4-Coumaroyl-CoA <=> NADP + CoA + p-Coumaraldehyde
  NADP + CoA + Ferulaldehyde <=> NADPH + H+ + Feruloyl-CoA
Coniferyl-alcohol and sinapyl-alcohol glucosyltransferase (EC 2.4.1.111)
  genes: PGSC0003DMP400022422, PGSC0003DMP400007969, PGSC0003DMP400022515, PGSC0003DMP400007971, PGSC0003DMP400022494
  UDP-glucose + Dihydroconiferyl alcohol => UDP + H+ + dihydroconiferyl alcohol glucoside
  UDP-glucose + Sinapaldehyde => UDP + H+ + sinapaldehyde glucoside
  UDP-glucose + Ferulaldehyde => UDP + H+ + coniferaldehyde glucoside
  UDP-glucose + Sinapyl alcohol => UDP + H+ + Syringin
  UDP-glucose + Coniferol => UDP + H+ + Coniferin
Shikimate O-hydroxycinnamoyltransferase (EC 2.3.1.133)
  genes: PGSC0003DMP400000852, PGSC0003DMP400019784, PGSC0003DMP400024883, PGSC0003DMP400032595, PGSC0003DMP400023383, PGSC0003DMP400012693, PGSC0003DMP400032596
  Quinate + Caffeoyl-CoA <=> CoA + Chlorogenate
  4-Coumaroyl-CoA + Shikimate <=> CoA + 4-Coumaroylshikimate
  CoA + caffeoylshikimate <=> Caffeoyl-CoA + Shikimate
  CoA + p-Coumaroyl quinic acid => 4-Coumaroyl-CoA + Quinate
Peroxidase (EC 1.11.1.7)
  genes: PGSC0003DMP400052890, PGSC0003DMP400053571, PGSC0003DMP400039614, PGSC0003DMP400043523, PGSC0003DMP400043521, PGSC0003DMP400043522, PGSC0003DMP400017570, PGSC0003DMP400006535, PGSC0003DMP400051074, PGSC0003DMP400051073, PGSC0003DMP400033855, PGSC0003DMP400033881, PGSC0003DMP400035198, PGSC0003DMP400037767, PGSC0003DMP400009358, PGSC0003DMP400042096, PGSC0003DMP400042098, PGSC0003DMP400042107, PGSC0003DMP400035420, PGSC0003DMP400042108, PGSC0003DMP400041959, PGSC0003DMP400007309, PGSC0003DMP400051440, PGSC0003DMP400034346, PGSC0003DMP400033882, PGSC0003DMP400033880, PGSC0003DMP400039610, PGSC0003DMP400052953, PGSC0003DMP400033857, PGSC0003DMP400040661, PGSC0003DMP400022299, PGSC0003DMP400027587, PGSC0003DMP400042999, PGSC0003DMP400057579, PGSC0003DMP400044181, PGSC0003DMP400027722, PGSC0003DMP400022440, PGSC0003DMP400020640, PGSC0003DMP400035499, PGSC0003DMP400012392, PGSC0003DMP400024741, PGSC0003DMP400025945, PGSC0003DMP400044728, PGSC0003DMP400017814, PGSC0003DMP400009146, PGSC0003DMP400017811, PGSC0003DMP400027160, PGSC0003DMP400039128, PGSC0003DMP400039079, PGSC0003DMP400026430, PGSC0003DMP400001368, PGSC0003DMP400001122, PGSC0003DMP400009373, PGSC0003DMP400001367, PGSC0003DMP400009359, PGSC0003DMP400011328, PGSC0003DMP400006691, PGSC0003DMP400055305, PGSC0003DMP400055404, PGSC0003DMP400056698, PGSC0003DMP400027255, PGSC0003DMP400041612, PGSC0003DMP400020292, PGSC0003DMP400042015, PGSC0003DMP400018533, PGSC0003DMP400018534, PGSC0003DMP400061210, PGSC0003DMP400031890, PGSC0003DMP400043335, PGSC0003DMP400026173
  H2O2 + Phenolic-Donors <=> 2 H2O + 2 Phenoxyl-rad-of-phenolic-donors
Ferulate-5-hydroxylase (EC 1.14.13.-)
  genes: PGSC0003DMP400006328
  NADPH + O2 + H+ + Ferulaldehyde => H2O + NADP + 5-Hydroxyconiferaldehyde
  NADPH + O2 + H+ + Ferulate => H2O + NADP + 5-Hydroxyferulate

Class: Cell wall

MetaCyc pathways covered: coniferin metabolism; free phenylpropanoid acid biosynthesis; phenylpropanoid biosynthesis; monolignol glucosides biosynthesis